# Sulfur relay system - Salipiger abyssi
KEGG pathway paby04122
Organism: Salipiger abyssi (Prokaryotes > Bacteria > Alphaproteobacteria > Salipiger)
Genes are placed on KEGG's reference pathway by orthology. The organism may not use every step.
Class: Genetic Information Processing > Folding, sorting and degradation

Ubiquitin and ubiquitin-like proteins (Ubls) are signalling messengers that control many cellular functions, such as cell proliferation, apoptosis, and DNA repair. It is suggested that Ub-protein modification evolved from prokaryotic sulfurtransfer systems. Molybdenum cofactor (Moco) and thiamin are sulfur-containing cofactors whose biosynthesis includes a key sulfur transfer step that uses unique sulfur carrier proteins, MoaD and ThiS. Ubiquitin, MoaD, and ThiS are all structurally related proteins whose C-termini are activated through adenylation by homologous E1-like enzymes. s2T biosynthesis may share similar chemistry with Moco and thiamin synthesis. In Saccharomyces cerevisiae, Urm1 and Uba4 function as part of a ubl protein conjugation system, though they have sequence homology to bacterial sulfur-transfer enzymes and the ability to function in sulfur transfer.

Interactions and regulation (reference wiring, genes placed by orthology):
- Ga0080574_TMP1007 [iscS] activates Ga0080574_TMP261 [TST]/Ga0080574_TMP2693 [TST].
- Ga0080574_TMP2906 [moaD] binds Ga0080574_TMP50 [moeZR].
- Ga0080574_TMP2906 [moaD] activates Ga0080574_TMP2905 [MOCS2B].
- Ga0080574_TMP1007 [iscS] activates Ga0080574_TMP50 [moeZR].

Genes:
- Ga0080574_TMP1007: cysteine desulfurase [K04487; EC 2.8.1.7]
- Ga0080574_TMP261: thiosulfate/3-mercaptopyruvate sulfurtransferase [K01011; EC 2.8.1.1, 2.8.1.2]
- Ga0080574_TMP2693: thiosulfate/3-mercaptopyruvate sulfurtransferase [K01011; EC 2.8.1.1, 2.8.1.2]
- Ga0080574_TMP4050: tRNA 2-thiouridine synthesizing protein
- Ga0080574_TMP4014: tRNA (5-methylaminomethyl-2-thiouridylate)-methyltransferase [K00566; EC 2.8.1.13]
- Ga0080574_TMP2905: molybdopterin synthase subunit MoaE [K03635; EC 2.8.1.12]
- Ga0080574_TMP3859: cyclic pyranopterin monophosphate synthase subunit MoaA [K03639; EC 4.1.99.22]
- Ga0080574_TMP2906: molybdopterin synthase subunit MoaD [K03636]
- Ga0080574_TMP50: putative dinucleotide-utilizing enzyme involved in molybdopterin or thiamin biosynthesis [K21147; EC 2.7.7.80, 2.7.7.-, 2.8.1.11, 2.8.1.-]
- Ga0080574_TMP4279: cyclic pyranopterin monophosphate synthase subunit MoaC [K03637; EC 4.6.1.17]
- Ga0080574_TMP2490: molybdenum cofactor biosynthesis protein
- Ga0080574_TMP47: sulfur carrier protein [K03154]
